Purine metabolism in Listeria ivanovii (strain ATCC BAA-678 / PAM 55)
Subsystem of Path2Models BMID000000140283, a genome-scale metabolic model of Listeria ivanovii (strain ATCC BAA-678 / PAM 55). It holds 72 reactions and 56 genes.
The model assigns no subsystems; reactions are grouped by the KEGG pathway of their KEGG reaction, so a group may be only a fragment of its pathway. Arrows are two-way because the pipeline did not curate directions.

reaction | equation | compartment | EC | gene rule | PMID
ATP:pyruvate 2-O-phosphotransferase | pyruvate + ATP ⇌ H(+) + ADP + phosphoenolpyruvate | intracellular | 2.7.1.40 | LIV_1526 or LIV_1909 or LIV_0343 | -
GTP:pyruvate 2-O-phosphotransferase | H(+) + pyruvate + GTP ⇌ H(+) + GDP(2-) + phosphoenolpyruvate | intracellular | 2.7.1.40 | LIV_1526 or LIV_1909 | -
2'-Deoxyguanosine 5'-diphosphate:oxidized-thioredoxin 2'-oxidoreductase | thioredoxin + GDP(2-) ⇌ thioredoxin disulfide + H2O + dGDP | intracellular | 1.17.4.1 | LIV_2144 or LIV_2145 | -
ATP:dGMP phosphotransferase | dGDP + ADP ⇌ ATP + dGMP(2-) | intracellular | 2.7.4.12, 2.7.4.8 | LIV_1803 | -
2'-Deoxyguanosine 5'-monophosphate phosphohydrolase | H2O + dGMP(2-) ⇌ 2'-deoxyguanosine + phosphate | intracellular | 3.1.3.2, 3.1.3.31, 3.1.3.5, 3.1.3.6, 3.6.1.11 | LIV_0112 | -
Deoxyguanosine:orthophosphate ribosyltransferase | guanine + 2-deoxy-alpha-D-ribose 1-phosphate(2-) ⇌ 2'-deoxyguanosine + phosphate | intracellular | 2.4.2.1, 2.4.2.4 | LIV_1832 or LIV_1933 or LIV_2734 | -
dGTP triphosphohydrolase | H2O + dGTP(3-) ⇌ H(+) + triphosphate(4-) + 2'-deoxyguanosine | intracellular | 3.1.5.1 | LIV_2575 | -
ATP:deoxyguanosine 5'-phosphotransferase | H(+) + dGMP(2-) + ADP ⇌ ATP + 2'-deoxyguanosine | intracellular | 2.7.1.113, 2.7.1.74 | LIV_0112 | -
ATP:dGDP phosphotransferase | H(+) + ATP + dGDP ⇌ dGTP(3-) + ADP | intracellular | 2.7.4.6 | LIV_1909 or LIV_1526 | -
2'-Deoxyguanosine 5'-triphosphate:oxydized-thioredoxin 2'-oxidoreductase | thioredoxin + GTP ⇌ thioredoxin disulfide + H2O + dGTP(3-) | intracellular | 1.17.4.2 | LIV_0256 | -
Deoxyguanosine 5'-triphosphate:DNA deoxynucleotidyltransferase (DNA-directed) | diphosphate(3-) + DNA ⇌ dGTP(3-) + DNA | intracellular | 2.7.7.7 | LIV_0002 or LIV_0137 or LIV_1271 or LIV_1437 or LIV_1521 or LIV_1530 or LIV_2658 | -
dGTP:pyruvate 2-O-phosphotransferase | pyruvate + dGTP(3-) ⇌ H(+) + dGDP + phosphoenolpyruvate | intracellular | 2.7.1.40 | LIV_1526 or LIV_1909 | -
dATP:pyruvate 2-O-phosphotransferase | pyruvate + dATP ⇌ H(+) + dADP + phosphoenolpyruvate | intracellular | 2.7.1.40 | LIV_1526 or LIV_1909 | -
ATP:dADP phosphotransferase | ATP + dADP ⇌ dATP + ADP | intracellular | 2.7.4.6 | LIV_1909 or LIV_1526 | -
2'-Deoxyadenosine 5'-triphosphate:oxydized-thioredoxin 2'-oxidoreductase | thioredoxin + ATP ⇌ thioredoxin disulfide + H2O + dATP | intracellular | 1.17.4.2 | LIV_0256 | -
Deoxyadenosine 5'-triphosphate:DNA deoxynucleotidyltransferase (DNA-directed) | diphosphate(3-) + DNA ⇌ dATP + DNA | intracellular | 2.7.7.7 | LIV_0002 or LIV_0137 or LIV_1271 or LIV_1437 or LIV_1521 or LIV_1530 or LIV_2658 | -
2'-Deoxyadenosine 5'-diphosphate:oxidized-thioredoxin 2'-oxidoreductase | thioredoxin + ADP ⇌ thioredoxin disulfide + H2O + dADP | intracellular | 1.17.4.1 | LIV_2144 or LIV_2145 | -
ATP:dAMP phosphotransferase | dADP + ADP ⇌ ATP + dAMP | intracellular | 2.7.4.11, 2.7.4.3 | LIV_2522 | -
2'-Deoxyadenosine 5'-monophosphate phosphohydrolase | H2O + dAMP ⇌ 2'-deoxyadenosine + phosphate | intracellular | 3.1.3.5 | LIV_0112 | -
Deoxyadenosine aminohydrolase | H(+) + H2O + 2'-deoxyadenosine ⇌ NH4(+) + 2'-deoxyinosine | intracellular | 3.5.4.17, 3.5.4.4 | LIV_2735 | -
Deoxyinosine:orthophosphate ribosyltransferase | hypoxanthine + 2-deoxy-alpha-D-ribose 1-phosphate(2-) ⇌ phosphate + 2'-deoxyinosine | intracellular | 2.4.2.1, 2.4.2.4 | LIV_1832 or LIV_1933 or LIV_2734 | -
allantoate amidinohydrolase (decarboxylating) | 2 H(+) + H2O + allantoate ⇌ CO(2) + NH4(+) + (S)-2-ureidoglycine | intracellular | 3.5.3.9 | LIV_0463 | -
ATP:carbamate phosphotransferase | 2 H(+) + carbamoyl phosphate(2-) + ADP ⇌ CO(2) + NH4(+) + ATP | intracellular | 2.7.2.2 | LIV_0037 | -
Adenosine aminohydrolase | H(+) + H2O + adenosine ⇌ NH4(+) + inosine | intracellular | 3.5.4.4 | LIV_2735 | -
Inosine 5'-monophosphate phosphohydrolase | inosine + phosphate ⇌ IMP(2-) + H2O | intracellular | 3.1.3.1, 3.1.3.31, 3.1.3.5 | LIV_0112 | -
IMP:L-aspartate ligase (GDP-forming) | H(+) + IMP(2-) + L-aspartate(1-) + GTP ⇌ 2 H(+) + GDP(2-) + N(6)-(1,2-dicarboxylatoethyl)-AMP(4-) + phosphate | intracellular | 6.3.4.4 | LIV_0053 | -
N6-(1,2-dicarboxyethyl)AMP AMP-lyase (fumarate-forming) | AMP + fumarate(2-) ⇌ N(6)-(1,2-dicarboxylatoethyl)-AMP(4-) | intracellular | 4.3.2.2 | LIV_1750 | -
ATP:GMP phosphotransferase | H(+) + GMP(3-) + ATP ⇌ GDP(2-) + ADP | intracellular | 2.7.4.8 | LIV_1803 | -
polyribonucleotide:phosphate guanylyltransferase | A 3'-phosphopolynucleotide + phosphate ⇌ GDP(2-) + A 3'-phosphopolynucleotide | intracellular | 2.7.7.8 | LIV_1282 | -
polyribonucleotide:phosphate adenylyltransferase | A 3'-phosphopolynucleotide + phosphate ⇌ A 3'-phosphopolynucleotide + ADP | intracellular | 2.7.7.8 | LIV_1282 | -
ATP:polynucleotide adenylyltransferase | ATP + A 3'-phosphopolynucleotide ⇌ diphosphate(3-) + A 3'-phosphopolynucleotide | intracellular | 2.7.7.19, 2.7.7.48, 2.7.7.6 | LIV_0237 or LIV_0238 or LIV_1802 or LIV_2473 or LIV_2517 | -
GTP:RNA guanylyltransferase (DNA-directed) | A 3'-phosphopolynucleotide + GTP ⇌ diphosphate(3-) + A 3'-phosphopolynucleotide | intracellular | 2.7.7.48, 2.7.7.6 | LIV_0237 or LIV_0238 or LIV_1802 or LIV_2473 or LIV_2517 | -
5-phosphoribosylamine:diphosphate phospho-alpha-D-ribosyltransferase (glutamate-amidating) | H2O + L-glutamine zwitterion + 5-phosphoribosyl diphosphate ⇌ diphosphate(3-) + 5-phosphonato-D-ribosylaminium(1-) + L-glutamate | intracellular | 2.4.2.14 | LIV_1745 | -
Xanthosine-5'-phosphate:L-glutamine amido-ligase (AMP-forming) | H2O + 5'-xanthylate(2-) + ATP + L-glutamine zwitterion ⇌ 2 H(+) + diphosphate(3-) + GMP(3-) + AMP + L-glutamate | intracellular | 6.3.4.1, 6.3.5.2 | LIV_1037 | -
5'-Phosphoribosylformylglycinamide:L-glutamine amido-ligase (ADP-forming) | H2O + ATP + L-glutamine zwitterion + N(2)-formyl-N(1)-(5-phospho-D-ribosyl)glycinamide(2-) ⇌ H(+) + 2-(Formamido)-N1-(5-prime-phosphoribosyl)acetamidine + ADP + L-glutamate + phosphate | intracellular | 6.3.5.3 | LIV_1746 or LIV_1747 or LIV_1748 | -
2-(Formamido)-N1-(5-phosphoribosyl)acetamidine cyclo-ligase (ADP-forming) | H(+) + ATP + 2-(Formamido)-N1-(5-prime-phosphoribosyl)acetamidine ⇌ H(+) + 5-amino-1-(5-phosphonato-D-ribosyl)imidazol-3-ium + ADP + phosphate | intracellular | 6.3.3.1 | LIV_1744 | -
5-amino-1-(5-phospho-D-ribosyl)imidazole:carbon-dioxide ligase (ADP-forming) | 2 H(+) + 5-carboxylatoamino-1-(5-O-phosphonato-D-ribosyl)imidazole(3-) + ADP + phosphate ⇌ ATP + 5-amino-1-(5-phosphonato-D-ribosyl)imidazol-3-ium + bicarbonate | intracellular | 6.3.4.18 | LIV_1751 | -
Xanthosine-5'-phosphate:ammonia ligase (AMP-forming) | 2 H(+) + diphosphate(3-) + GMP(3-) + AMP ⇌ NH4(+) + 5'-xanthylate(2-) + ATP | intracellular | 6.3.4.1, 6.3.5.2 | LIV_1037 | -
Adenine aminohydrolase | H(+) + adenine + H2O ⇌ NH4(+) + hypoxanthine | intracellular | 3.5.4.2 | LIV_1718 | -
inosine:phosphate alpha-D-ribosyltransferase | hypoxanthine + alpha-D-ribose 1-phosphate(2-) ⇌ inosine + phosphate | intracellular | 2.4.2.1, 2.4.2.15, 2.4.2.44 | LIV_1832 or LIV_1933 or LIV_2734 | -
IMP:NAD+ oxidoreductase | H(+) + NADH(2-) + 5'-xanthylate(2-) ⇌ IMP(2-) + H2O + NAD(+) | intracellular | 1.1.1.205 | LIV_0114 or LIV_2710 | -
IMP 1,2-hydrolase (decyclizing) | IMP(2-) + H2O ⇌ 5-formamido-1-(5-phospho-D-ribosyl)imidazole-4-carboxamide(2-) | intracellular | 2.1.2.3, 3.5.4.10 | LIV_1742 | -
10-Formyltetrahydrofolate:5'-phosphoribosyl-5-amino-4-imidazolecarboxamide formyltransferase | 10-formyltetrahydrofolate(2-) + 5-amino-1-(5-phospho-D-ribosyl)imidazole-4-carboxamide(2-) ⇌ 5-formamido-1-(5-phospho-D-ribosyl)imidazole-4-carboxamide(2-) + (6S)-5,6,7,8-tetrahydrofolate | intracellular | 2.1.2.3 | LIV_1742 or LIV_1743 or LIV_1854 | -
5-formaminoimidazole-4-carboxamide-1-beta-D-ribofuranosyl 5'-monophosphate synthetase | ATP + 5-amino-1-(5-phospho-D-ribosyl)imidazole-4-carboxamide(2-) + formate ⇌ 5-formamido-1-(5-phospho-D-ribosyl)imidazole-4-carboxamide(2-) + ADP + phosphate | intracellular | 6.3.4.- | LIV_1742 | -
10-Formyltetrahydrofolate:5'-phosphoribosylglycinamide formyltransferase | H(+) + N(2)-formyl-N(1)-(5-phospho-D-ribosyl)glycinamide(2-) + (6S)-5,6,7,8-tetrahydrofolate ⇌ 10-formyltetrahydrofolate(2-) + N(1)-(5-phospho-D-ribosyl)glycinamide(1-) | intracellular | 2.1.2.2 | LIV_1743 or LIV_1742 or LIV_1854 | -
5-Phospho-D-ribosylamine:glycine ligase (ADP-forming) | H(+) + N(1)-(5-phospho-D-ribosyl)glycinamide(1-) + ADP + phosphate ⇌ glycine + ATP + 5-phosphonato-D-ribosylaminium(1-) | intracellular | 6.3.4.13 | LIV_1741 | -
Xanthosine 5'-phosphate phosphohydrolase | H2O + 5'-xanthylate(2-) ⇌ xanthosine + phosphate | intracellular | 3.1.3.5 | LIV_0112 | -
Xanthosine:orthophosphate ribosyltransferase | 9H-xanthine + alpha-D-ribose 1-phosphate(2-) ⇌ xanthosine + phosphate | intracellular | 2.4.2.-, 2.4.2.1 | LIV_1832 or LIV_1933 or LIV_2734 | -
XMP:pyrophosphate phosphoribosyltransferase | 9H-xanthine + 5-phosphoribosyl diphosphate ⇌ diphosphate(3-) + 5'-xanthylate(2-) | intracellular | 2.4.2.22, 2.4.2.8 | LIV_1862 | -
AMP:diphosphate phospho-D-ribosyltransferase | adenine + 5-phosphoribosyl diphosphate ⇌ diphosphate(3-) + AMP | intracellular | 2.4.2.7, 2.4.2.8 | LIV_1480 | -
GMP:diphosphate 5-phospho-alpha-D-ribosyltransferase | guanine + 5-phosphoribosyl diphosphate ⇌ diphosphate(3-) + GMP(3-) | intracellular | 2.4.2.22, 2.4.2.7, 2.4.2.8 | LIV_1862 or LIV_1480 | -
Guanosine 5'-monophosphate phosphohydrolase | guanosine + phosphate ⇌ GMP(3-) + H2O | intracellular | 3.1.3.1, 3.1.3.2, 3.1.3.25, 3.1.3.31, 3.1.3.5, 3.1.3.6, 3.6.1.11 | LIV_0112 | -
1-(5'-Phosphoribosyl)-5-amino-4-imidazolecarboxamide:pyrophosphate phosphoribosyltransferase | 5-phosphoribosyl diphosphate + 5-amino-4-imidazolecarboxyamide ⇌ diphosphate(3-) + 5-amino-1-(5-phospho-D-ribosyl)imidazole-4-carboxamide(2-) | intracellular | 2.4.2.7 | LIV_1480 | -
1-(5'-Phosphoribosyl)-5-amino-4-(N-succinocarboxamide)-imidazole AMP-lyase | (2S)-2-[5-amino-1-(5-O-phosphonato-beta-D-ribosyl)imidazole-4-carboxamido]succinate ⇌ 5-amino-1-(5-phospho-D-ribosyl)imidazole-4-carboxamide(2-) + fumarate(2-) | intracellular | 4.3.2.2 | LIV_1750 | -
ATP:GDP phosphotransferase | H(+) + GTP + ADP ⇌ ATP + GDP(2-) | intracellular | 2.7.4.6, 2.7.4.8 | LIV_1909 or LIV_1526 | -
Deoxyadenosine:orthophosphate ribosyltransferase | adenine + 2-deoxy-alpha-D-ribose 1-phosphate(2-) ⇌ 2'-deoxyadenosine + phosphate | intracellular | 2.4.2.1, 2.4.2.4 | LIV_1832 or LIV_1933 or LIV_2734 | -
ATP:deoxyadenosine 5'-phosphotransferase | H(+) + dAMP + ADP ⇌ ATP + 2'-deoxyadenosine | intracellular | 2.7.1.74, 2.7.1.76 | LIV_0112 | -
ATP:D-ribose-5-phosphate diphosphotransferase | H(+) + AMP + 5-phosphoribosyl diphosphate ⇌ ATP + D-ribose 5-phosphate | intracellular | 2.7.6.1 | LIV_0169 or LIV_0414 | -
D-Ribose 1,5-phosphomutase | alpha-D-ribose 1-phosphate(2-) ⇌ D-ribose 5-phosphate | intracellular | 5.4.2.2, 5.4.2.7 | LIV_1934 or LIV_2382 | -
ADP-ribose ribophosphohydrolase | H2O + ADP-D-ribose ⇌ 2 H(+) + AMP + D-ribose 5-phosphate | intracellular | 3.6.1.-, 3.6.1.13, 3.6.1.21, 3.6.1.53 | LIV_1947 | -
1-(5-Phosphoribosyl)-5-amino-4-carboxyimidazole:L-aspartate ligase (ADP-forming) | H(+) + (2S)-2-[5-amino-1-(5-O-phosphonato-beta-D-ribosyl)imidazole-4-carboxamido]succinate + ADP + phosphate ⇌ ATP + L-aspartate(1-) + 5-amino-1-(5-phosphonato-D-ribosyl)imidazole-4-carboxylate | intracellular | 6.3.2.6 | LIV_1749 | -
5-carboxyamino-1-(5-phospho-D-ribosyl)imidazole carboxymutase | 5-amino-1-(5-phosphonato-D-ribosyl)imidazole-4-carboxylate ⇌ 5-carboxylatoamino-1-(5-O-phosphonato-D-ribosyl)imidazole(3-) | intracellular | 5.4.99.18 | LIV_1752 | -
ATP:ADP phosphatransferase | ATP + ADP ⇌ ATP + ADP | intracellular | 2.4.2.12, 2.7.4.6, 3.6.4.10 | LIV_1909 or LIV_1526 | -
ATP:AMP phosphotransferase | AMP + ATP ⇌ 2 ADP | intracellular | 2.7.4.3 | LIV_2522 | -
ATP:IDP phosphotransferase | H(+) + ATP + IDP ⇌ ITP(3-) + ADP | intracellular | 2.7.4.6 | LIV_1909 | -
ATP:GTP 3'-diphosphotransferase | H(+) + AMP + guanosine 3'-diphosphate 5'-triphosphate ⇌ ATP + GTP | intracellular | 2.7.6.5 | LIV_0914 or LIV_1479 | -
ATP:dIDP phosphotransferase | dIDP + ATP ⇌ dITP + ADP | intracellular | 2.7.4.6 | LIV_1909 | -
ATP:adenosine 5'-phosphotransferase | H(+) + AMP + ADP ⇌ adenosine + ATP | intracellular | 2.7.1.20, 2.7.1.74 | LIV_0112 | -
Adenosine 5'-monophosphate phosphohydrolase | adenosine + phosphate ⇌ AMP + H2O | intracellular | 3.1.3.1, 3.1.3.2, 3.1.3.31, 3.1.3.5, 3.1.3.6, 3.6.1.11, 3.6.1.5, 3.6.1.9 | LIV_0112 | -
Adenosine:phosphate alpha-D-ribosyltransferase | adenosine + phosphate ⇌ adenine + alpha-D-ribose 1-phosphate(2-) | intracellular | 2.4.2.1, 2.4.2.28 | LIV_1832 or LIV_1933 or LIV_2734 | -
Adenosine ribohydrolase | H2O + adenosine ⇌ adenine + beta-D-ribose | intracellular | 3.2.2.1, 3.2.2.7, 3.2.2.8 | LIV_1832 or LIV_1933 or LIV_2734 | -
guanosine:phosphate alpha-D-ribosyltransferase | guanine + alpha-D-ribose 1-phosphate(2-) ⇌ guanosine + phosphate | intracellular | 2.4.2.1, 2.4.2.15 | LIV_1832 or LIV_1933 or LIV_2734 | -